Organism: Actinobacillus lignieresii. Proteins placed by automatic annotation (unreviewed entries).

Sub-pathway: FMN from riboflavin (ATP route)
Step 1 of 1: riboflavin kinase (EC 2.7.1.26); FAD synthase (EC 2.7.7.2). Genes: ribF (NCTC4191_00059, A0A380TQW5)
  riboflavin + ATP = FMN + ADP + H(+) [RHEA:14357]
  FMN + ATP + H(+) = FAD + diphosphate [RHEA:17237]

Pathway: FMN biosynthesis (cofactor biosynthesis) in Actinobacillus lignieresii.
